Organism: Rhodopseudomonas palustris CGA009, genome GCF_000195775.2 (Alphaproteobacteria); 6 of 12 orthologous groups of one pathway present.

- RlmE, 23S rRNA U2552 (ribose-2'-O)-methylase RlmE/FtsJ (COG0293; EC 2.1.1.166): TX73_RS11335 (WP_011157752.1, 237 aa)
  uridine(2552) in 23S rRNA + S-adenosyl-L-methionine = 2'-O-methyluridine(2552) in 23S rRNA + S-adenosyl-L-homocysteine + H(+)
- RlmH, 23S rRNA pseudoU1915 N3-methylase RlmH (COG1576; EC 2.1.1.177): TX73_RS00870 (WP_011155735.1, 160 aa)
  pseudouridine(1915) in 23S rRNA + S-adenosyl-L-methionine = N(3)-methylpseudouridine(1915) in 23S rRNA + S-adenosyl-L-homocysteine + H(+)
- RlmJ, 23S rRNA A2030 N6-methylase RlmJ (COG2961; EC 2.1.1.266): TX73_RS06025 (WP_011156738.1, 285 aa)
  adenosine(2030) in 23S rRNA + S-adenosyl-L-methionine = N(6)-methyladenosine(2030) in 23S rRNA + S-adenosyl-L-homocysteine + H(+)
- RlmN, 23S rRNA A2503 and tRNA A37 adenine C2-methylase RlmN (COG0820; EC 2.1.1.192): TX73_RS02060 (WP_042440709.1, 399 aa)
  (1) adenosine(2503) in 23S rRNA + 2 reduced [2Fe-2S]-[ferredoxin] + 2 S-adenosyl-L-methionine = 2-methyladenosine(2503) in 23S rRNA + 5'-deoxyadenosine + L-methionine + 2 oxidized [2Fe-2S]-[ferredoxin] + S-adenosyl-L-homocysteine. (2) adenosine(37) in tRNA + 2 reduced [2Fe-2S]-[ferredoxin] + 2 S-adenosyl-L-methionine = 2-methyladenosine(37) in tRNA + 5'-deoxyadenosine + L-methionine + 2 oxidized [2Fe-2S]-[ferredoxin] + S-adenosyl-L-homocysteine
- RlhA, 23S rRNA C2501 and tRNA U34 5'-hydroxylation protein RlhA/YrrN/YrrO (COG0826): TX73_RS04810 (WP_011156468.1, 325 aa), TX73_RS04815 (WP_011156469.1, 306 aa)
- RluA, 23S rRNA- or tRNA-specific pseudouridine synthase RluA (COG0564; EC 5.4.99.28;EC 5.4.99.29): TX73_RS01090 (WP_011155778.1, 324 aa), TX73_RS01905 (WP_042441365.1, 324 aa), TX73_RS16595 (WP_011158753.1, 455 aa)
  uridine(32) in tRNA = pseudouridine(32) in tRNA; uridine(746) in 23S rRNA = pseudouridine(746) in 23S rRNA
Not found in this genome: RlmF (COG3129), RlmK (COG1092), RlmL (COG0116), RlmM (COG2933), MrnC (COG1939), YhaM (COG3481)

Pathway or system: 23S rRNA modification.
